Organism: Qiania dongpingensis. Proteins placed by automatic annotation (unreviewed entries).

Sub-pathway: (S)-dihydroorotate from bicarbonate
Step 1 of 3: carbamoyl-phosphate synthase (glutamine-hydrolyzing) (EC 6.3.5.5); glutaminase (EC 3.5.1.2). Genes: carA (H9Q78_02445, A0A7G9G5G2)
  hydrogencarbonate + L-glutamine + 2 ATP + H2O = carbamoyl phosphate + L-glutamate + 2 ADP + phosphate + 2 H(+) [RHEA:18633]
  L-glutamine + H2O = L-glutamate + NH4(+) [RHEA:15889]
Step 1 of 3: carbamoyl-phosphate synthase (glutamine-hydrolyzing) (EC 6.3.5.5); carbamoyl-phosphate synthase (ammonia) (EC 6.3.4.16). Genes: carB (H9Q78_02440, A0A7G9G5G1)
  hydrogencarbonate + L-glutamine + 2 ATP + H2O = carbamoyl phosphate + L-glutamate + 2 ADP + phosphate + 2 H(+) [RHEA:18633]
  hydrogencarbonate + NH4(+) + 2 ATP = carbamoyl phosphate + 2 ADP + phosphate + 2 H(+) [RHEA:18029]
Step 2 of 3: aspartate carbamoyltransferase (EC 2.1.3.2). Genes: pyrB (H9Q78_03250, A0A7G9G5V4)
  carbamoyl phosphate + L-aspartate = N-carbamoyl-L-aspartate + phosphate + H(+) [RHEA:20013]
Step 3 of 3: dihydroorotase (EC 3.5.2.3). Genes: pyrC (H9Q78_04415, A0A7G9G6F3)
  (S)-dihydroorotate + H2O = N-carbamoyl-L-aspartate + H(+) [RHEA:24296]

Sub-pathway: orotate from (S)-dihydroorotate (NAD(+) route)
Step 1 of 1: dihydroorotate dehydrogenase (NAD(+)) (EC 1.3.1.14). Genes: pyrD (H9Q78_04400, A0A7G9G6F0)
  (S)-dihydroorotate + NAD(+) = orotate + NADH + H(+) [RHEA:13513]
  (S)-dihydroorotate + A = orotate + AH2 [RHEA:18073]

Sub-pathway: UMP from orotate
Step 1 of 2: orotate phosphoribosyltransferase (EC 2.4.2.10). Genes: pyrE (H9Q78_04395, A0A7G9G6E9)
  orotidine 5'-phosphate + diphosphate = orotate + 5-phospho-alpha-D-ribose 1-diphosphate [RHEA:10380]
Step 2 of 2: orotidine-5'-phosphate decarboxylase (EC 4.1.1.23). Genes: pyrF (H9Q78_04410, A0A7G9G6F2)
  orotidine 5'-phosphate + H(+) = UMP + CO2 [RHEA:11596]

Not placed at a step:
Other members. Genes: pyrK (H9Q78_04405, A0A7G9G6F1)

Pathway: UMP biosynthesis via de novo pathway (pyrimidine metabolism) in Qiania dongpingensis.
